MapMan bin: Cell cycle organisation > mitosis and meiosis > meiotic recombination > meiotic crossover > class I interference-sensitive crossover pathway
Species: Citrus clementina
Database: MapMan bin assignment (PLAZA 5.0)
Identifier: 13.3.5.5.1
Parent bin: Cell cycle organisation > mitosis and meiosis > meiotic recombination > meiotic crossover
Child terms with annotated genes: Cell cycle organisation > mitosis and meiosis > meiotic recombination > meiotic crossover > class I interference-sensitive crossover pathway > MSH4-MSH5 Holliday junction stabilizing heterodimer (2); Cell cycle organisation > mitosis and meiosis > meiotic recombination > meiotic crossover > class I interference-sensitive crossover pathway > transverse filament protein of synaptonemal complex (ZYP1/ZIP1) (1); Cell cycle organisation > mitosis and meiosis > meiotic recombination > meiotic crossover > class I interference-sensitive crossover pathway > SHOC1-PTD heterodimer (2); Cell cycle organisation > mitosis and meiosis > meiotic recombination > meiotic crossover > class I interference-sensitive crossover pathway > accessory protein (SPO22/ZIP4) (1); Cell cycle organisation > mitosis and meiosis > meiotic recombination > meiotic crossover > class I interference-sensitive crossover pathway > double Holliday junction resolving protein (MLH3) (1); Cell cycle organisation > mitosis and meiosis > meiotic recombination > meiotic crossover > class I interference-sensitive crossover pathway > pachytene checkpoint protein (PCH2/CRC1) (1); Cell cycle organisation > mitosis and meiosis > meiotic recombination > meiotic crossover > class I interference-sensitive crossover pathway > accessory protein (HEI10/ZIP3) (1); Cell cycle organisation > mitosis and meiosis > meiotic recombination > meiotic crossover > class I interference-sensitive crossover pathway > accessory protein (BVF1) (1)

Cell cycle organisation > mitosis and meiosis > meiotic recombination > meiotic crossover > class I interference-sensitive crossover pathway > MSH4-MSH5 Holliday junction stabilizing heterodimer (2):
LOC18045795, LOC18054602

Cell cycle organisation > mitosis and meiosis > meiotic recombination > meiotic crossover > class I interference-sensitive crossover pathway > transverse filament protein of synaptonemal complex (ZYP1/ZIP1) (1):
LOC18041450

Cell cycle organisation > mitosis and meiosis > meiotic recombination > meiotic crossover > class I interference-sensitive crossover pathway > SHOC1-PTD heterodimer (2):
LOC18032561 LOC18048457

Cell cycle organisation > mitosis and meiosis > meiotic recombination > meiotic crossover > class I interference-sensitive crossover pathway > accessory protein (SPO22/ZIP4) (1):
- LOC18052289 (TPR repeat-containing protein ZIP4)

Cell cycle organisation > mitosis and meiosis > meiotic recombination > meiotic crossover > class I interference-sensitive crossover pathway > double Holliday junction resolving protein (MLH3) (1):
LOC18037447

Cell cycle organisation > mitosis and meiosis > meiotic recombination > meiotic crossover > class I interference-sensitive crossover pathway > pachytene checkpoint protein (PCH2/CRC1) (1):
- LOC18049166 (pachytene checkpoint protein 2 homolog)

Cell cycle organisation > mitosis and meiosis > meiotic recombination > meiotic crossover > class I interference-sensitive crossover pathway > accessory protein (HEI10/ZIP3) (1):
- LOC18052540 (E3 ubiquitin-protein ligase CCNB1IP1 homolog)

Cell cycle organisation > mitosis and meiosis > meiotic recombination > meiotic crossover > class I interference-sensitive crossover pathway > accessory protein (BVF1) (1):
- LOC18047505 (uncharacterized LOC18047505)
